Cysteine biosynthesis in Aciduliprofundum boonei T469

Genome GCF_000025665.1 (Thermoplasmatota); 4 of 8 orthologous groups present.

- MET3, Sulfate adenylyltransferase small subunit (COG2046; EC 2.7.7.4): ABOO_RS01205 (WP_048102857.1, 379 aa)
  sulfate + ATP + H(+) = adenosine 5'-phosphosulfate + diphosphate
- CysC, Adenylylsulfate kinase (COG0529; EC 2.7.1.25): ABOO_RS01220 (WP_008084710.1, 179 aa)
  adenosine 5'-phosphosulfate + ATP = 3'-phosphoadenylyl sulfate + ADP + H(+)
- CysH, Phosphoadenylyl sulfate (PAPS) reductase (COG0175; EC 1.8.4.8): ABOO_RS04750 (WP_236614144.1, 394 aa), ABOO_RS06035 (WP_008085744.1, 580 aa)
  [thioredoxin]-disulfide + sulfite + adenosine 3',5'-bisphosphate + 2 H(+) = [thioredoxin]-dithiol + 3'-phosphoadenylyl sulfate
- CysK, Cysteine synthase (COG0031; EC 2.5.1.47): ABOO_RS06365 (WP_008083777.1, 294 aa)
  O-acetyl-L-serine + hydrogen sulfide = L-cysteine + acetate
Not found in this genome: CysN (COG2895), CysJ (COG0369), CysI (COG0155), CysE (COG1045)
